Organism: Rynchops niger. Proteins placed by automatic annotation (unreviewed entries).

Member: molybdopterin molybdotransferase (EC 2.10.1.1); molybdopterin adenylyltransferase (EC 2.7.7.75). Genes: Gphn (RYNNIG_R12728, A0A7L1JY95)
  adenylyl-molybdopterin + molybdate = Mo-molybdopterin + AMP + H(+) [RHEA:35047]
  molybdopterin + ATP + H(+) = adenylyl-molybdopterin + diphosphate [RHEA:31331]
Member: cyclic pyranopterin monophosphate synthase (EC 4.6.1.17); GTP 3',8-cyclase (EC 4.1.99.22). Genes: Mocs1 (RYNNIG_R01312, A0A7L1JQP3)
  (8S)-3',8-cyclo-7,8-dihydroguanosine 5'-triphosphate = cyclic pyranopterin phosphate + diphosphate [RHEA:49580]
  GTP + AH2 + S-adenosyl-L-methionine = (8S)-3',8-cyclo-7,8-dihydroguanosine 5'-triphosphate + 5'-deoxyadenosine + L-methionine + A + H(+) [RHEA:49576]
Other members. Genes: Mocs2_1 (RYNNIG_R15935, A0A7L1KBE3)

Pathway: molybdopterin biosynthesis (cofactor biosynthesis) in Rynchops niger.
